L-proline degradation into L-glutamate in Desulfosporosinus lacus DSM 15449

Class: Amino-acid degradation. Proteins placed by automatic annotation (unreviewed entries).

Sub-pathway: L-glutamate from L-proline
Step 2 of 2: L-glutamate gamma-semialdehyde dehydrogenase (EC 1.2.1.88). Genes: SAMN02746098_03775 (A0A1M5ZW11)
  L-glutamate 5-semialdehyde + NAD(+) + H2O = L-glutamate + NADH + 2 H(+) [RHEA:30235]
